Pathway: Phosphatidylinositol signaling system - Misgurnus anguillicaudatus (oriental weatherfish)
KEGG pathway manu04070
Organism: Misgurnus anguillicaudatus (oriental weatherfish) (Eukaryotes > Animals > Fishes > Cypriniformes)
Derived from the reference map by orthology, which does not show that the pathway is active here.
Class: Environmental Information Processing > Signal transduction

## Reactions
  1D-myo-Inositol 3-phosphate => myo-Inositol. 1D-myo-Inositol 3-phosphate + H2O <=> myo-Inositol + Orthophosphate (R01187, EC 3.1.3.25). Catalysed by myo-inositol-1(or 4)-monophosphatase: impa2 (129425521), impa1 (129442206).
  myo-Inositol + CDP-diacylglycerol => 1-Phosphatidyl-D-myo-inositol. CDP-diacylglycerol + myo-Inositol <=> CMP + 1-Phosphatidyl-D-myo-inositol (R01802, EC 2.7.8.11). Catalysed by CDP-diacylglycerol--inositol 3-phosphatidyltransferase: cdipt (129436356).
  1-Phosphatidyl-D-myo-inositol => 1,2-Diacyl-sn-glycerol + Inositol 1-phosphate. 1-Phosphatidyl-D-myo-inositol + H2O <=> Inositol 1-phosphate + 1,2-Diacyl-sn-glycerol (R03332, EC 3.1.4.11). Catalysed by phosphatidylinositol phospholipase C, gamma-1: plcg1 (129431516); phosphatidylinositol phospholipase C, delta: plcd3b (129421156), plcd1a (129425924), plcd3a (129433117), plcd1b (129442320), plcd4b (129452194), plcd4a (129452650); phosphatidylinositol phospholipase C, beta: plcb1 (129417024), plcb4a (129417710), plcb2 (129418045), 129429047, plcb1l (129429049), plcb3 (129448921); phosphatidylinositol phospholipase C, gamma-2: 129419762, 129419764; phosphatidylinositol phospholipase C, epsilon: plce1 (129420723).
  Inositol 1-phosphate => myo-Inositol. Inositol 1-phosphate + H2O <=> myo-Inositol + Orthophosphate (R01185, EC 3.1.3.25). Catalysed by myo-inositol-1(or 4)-monophosphatase: impa2, impa1.
  1,2-Diacyl-sn-glycerol => Phosphatidate. ATP + 1,2-Diacyl-sn-glycerol <=> ADP + Phosphatidate (R02240, EC 2.7.1.107). Catalysed by diacylglycerol kinase (ATP): 129422103, dgkaa (129430337), dgki (129432077), dgkzb (129433991), 129438698, si:dkey-172j4.3 (129440076), dgkza (129445436), dgkg (129451626), dgkh (129451908).
  Phosphatidate => CDP-diacylglycerol. CTP + Phosphatidate <=> Diphosphate + CDP-diacylglycerol (R01799, EC 2.7.7.41). Catalysed by phosphatidate cytidylyltransferase: cds2 (129439889), cds1 (129440539).
  1-Phosphatidyl-D-myo-inositol => 1-Phosphatidyl-1D-myo-inositol 4-phosphate. ATP + 1-Phosphatidyl-D-myo-inositol <=> ADP + 1-Phosphatidyl-1D-myo-inositol 4-phosphate (R03361, EC 2.7.1.67). Catalysed by phosphatidylinositol 4-kinase A: pi4kab (129413666), pi4kaa (129446438); phosphatidylinositol 4-kinase type 2: pi4k2a (129443945), pi4k2b (129444809); phosphatidylinositol 4-kinase B: pi4kb (129448378).
  1-Phosphatidyl-1D-myo-inositol 4-phosphate => 1-Phosphatidyl-D-myo-inositol 4,5-bisphosphate. ATP + 1-Phosphatidyl-1D-myo-inositol 4-phosphate <=> ADP + 1-Phosphatidyl-D-myo-inositol 4,5-bisphosphate (R03469, EC 2.7.1.68). Catalysed by 1-phosphatidylinositol-4-phosphate 5-kinase: pip5k1bb (129414633), pip5k1cb (129443214), pip5k1ba (129447375), pip5k1ab (129447760), pip5k1ca (129453762), pip5k1aa (129455425), 141349220, 141363513.
  1-Phosphatidyl-D-myo-inositol 4,5-bisphosphate => D-myo-Inositol 1,4,5-trisphosphate + 1,2-Diacyl-sn-glycerol. 1-Phosphatidyl-D-myo-inositol 4,5-bisphosphate + H2O <=> D-myo-Inositol 1,4,5-trisphosphate + 1,2-Diacyl-sn-glycerol (R03435, EC 3.1.4.11). Catalysed by phosphatidylinositol phospholipase C, gamma-1: plcg1; phosphatidylinositol phospholipase C, delta: plcd3b, plcd1a, plcd3a, plcd1b, plcd4b, plcd4a; phosphatidylinositol phospholipase C, beta: plcb1, plcb4a, plcb2, 129429047, plcb1l, plcb3; phosphatidylinositol phospholipase C, gamma-2: 129419762, 129419764; phosphatidylinositol phospholipase C, epsilon: plce1.
  D-myo-Inositol 1,4,5-trisphosphate => 1D-myo-Inositol 1,4-bisphosphate. D-myo-Inositol 1,4,5-trisphosphate + H2O <=> 1D-myo-Inositol 1,4-bisphosphate + Orthophosphate (R03394, EC 3.1.3.56). Catalysed by inositol polyphosphate 5-phosphatase INPP5A: inpp5l (129414030), 129415910.
  1D-myo-Inositol 1,4-bisphosphate => myo-Inositol 4-phosphate. 1D-myo-Inositol 1,3,4-trisphosphate + H2O <=> D-myo-Inositol 3,4-bisphosphate + Orthophosphate (R03427, EC 3.1.3.57). Catalysed by inositol polyphosphate 1-phosphatase: inpp1 (129427810).
  myo-Inositol 4-phosphate => myo-Inositol. myo-Inositol 4-phosphate + H2O <=> myo-Inositol + Orthophosphate (R01186, EC 3.1.3.25). Catalysed by myo-inositol-1(or 4)-monophosphatase: impa2, impa1.
  D-myo-Inositol 1,4,5-trisphosphate => 1D-myo-Inositol 1,3,4,5-tetrakisphosphate. ATP + D-myo-Inositol 1,4,5-trisphosphate <=> ADP + 1D-myo-Inositol 1,3,4,5-tetrakisphosphate (R03433, EC 2.7.1.127). Catalysed by 1D-myo-inositol-triphosphate 3-kinase: itpka (129417572), itpkcb (129419102), itpkca (129423766), itpkb (129429076).
  1D-myo-Inositol 1,3,4,5-tetrakisphosphate => 1D-myo-Inositol 1,3,4-trisphosphate. 1D-myo-Inositol 1,3,4,5-tetrakisphosphate + H2O <=> 1D-myo-Inositol 1,3,4-trisphosphate + Orthophosphate (R03430, EC 3.1.3.56). Catalysed by inositol polyphosphate 5-phosphatase INPP5A: inpp5l, 129415910.
  1D-myo-Inositol 1,3,4-trisphosphate => D-myo-Inositol 3,4-bisphosphate. 1D-myo-Inositol 1,4-bisphosphate + H2O <=> myo-Inositol 4-phosphate + Orthophosphate (R03393, EC 3.1.3.57). Catalysed by inositol polyphosphate 1-phosphatase: inpp1.
  1D-myo-Inositol 1,3,4-trisphosphate => 1D-myo-Inositol 1,3,4,6-tetrakisphosphate. ATP + 1D-myo-Inositol 1,3,4-trisphosphate <=> ADP + 1D-myo-Inositol 1,3,4,6-tetrakisphosphate (R03429, EC 2.7.1.159). Catalysed by inositol-1,3,4-trisphosphate 5/6-kinase / inositol-tetrakisphosphate 1-kinase: 141362530.
  1D-myo-Inositol 1,3,4,6-tetrakisphosphate => 1D-myo-Inositol 1,3,4,5,6-pentakisphosphate. ATP + 1D-myo-Inositol 1,3,4,6-tetrakisphosphate <=> ADP + 1D-myo-Inositol 1,3,4,5,6-pentakisphosphate (R03478, EC 2.7.1.140). Catalysed by inositol-polyphosphate multikinase: ipmka (129415696), ipmkb (129420717).
  1D-myo-Inositol 1,3,4,5,6-pentakisphosphate => Phytic acid. Phytic acid + ADP <=> 1D-myo-Inositol 1,3,4,5,6-pentakisphosphate + ATP (R05202, EC 2.7.1.158). Catalysed by inositol-pentakisphosphate 2-kinase: ippk (129453446).
  Phytic acid => 1-Diphosinositol pentakisphosphate. ATP + Phytic acid <=> ADP + 1-Diphosinositol pentakisphosphate (R05799, EC 2.7.4.24). Catalysed by inositol-hexakisphosphate/diphosphoinositol-pentakisphosphate 1-kinase: ppip5k1b (129433395), ppip5k2 (129447595), ppip5k1a (129447738).
  1-Diphosinositol pentakisphosphate => 1D-myo-Inositol 1,5-bis(diphosphate) 2,3,4,6-tetrakisphosphate. ATP + 1-Diphosinositol pentakisphosphate <=> ADP + 1D-myo-Inositol 1,5-bis(diphosphate) 2,3,4,6-tetrakisphosphate (R10548, EC 2.7.4.21). Catalysed by inositol-hexakisphosphate 5-kinase: ip6k2a (129450118), ip6k2b (129450430), ip6k1 (129452668).
  Phytic acid => 5-PP-InsP5. ATP + Phytic acid <=> ADP + 5-PP-InsP5 (R09087, EC 2.7.4.21). Catalysed by inositol-hexakisphosphate 5-kinase: ip6k2a, ip6k2b, ip6k1.
  5-PP-InsP5 => 1D-myo-Inositol 1,5-bis(diphosphate) 2,3,4,6-tetrakisphosphate. ATP + 5-PP-InsP5 <=> ADP + 1D-myo-Inositol 1,5-bis(diphosphate) 2,3,4,6-tetrakisphosphate (R08964, EC 2.7.4.24). Catalysed by inositol-hexakisphosphate/diphosphoinositol-pentakisphosphate 1-kinase: ppip5k1b, ppip5k2, ppip5k1a.
  1D-myo-Inositol 1,3,4-trisphosphate => D-myo-Inositol 1,3-bisphosphate. 1D-myo-Inositol 1,3,4-trisphosphate + H2O <=> D-myo-Inositol 1,3-bisphosphate + Orthophosphate (R10950, EC 3.1.3.66). Catalysed by inositol polyphosphate-4-phosphatase: inpp4b (129444035), inpp4ab (129450163), inpp4aa (129451684).
  D-myo-Inositol 1,3-bisphosphate => Inositol 1-phosphate. D-myo-Inositol 1,3-bisphosphate + H2O <=> Inositol 1-phosphate + Orthophosphate (R03330, EC 3.1.3.64). Catalysed by myotubularin: mtm1 (129441034).
  1D-myo-Inositol 1,3,4,5-tetrakisphosphate => 1D-myo-Inositol 1,3,4,5,6-pentakisphosphate. ATP + 1D-myo-Inositol 1,3,4,5-tetrakisphosphate <=> ADP + 1D-myo-Inositol 1,3,4,5,6-pentakisphosphate (R10953, EC 2.7.1.151). Catalysed by inositol-polyphosphate multikinase: ipmka, ipmkb.
  D-myo-Inositol 1,4,5-trisphosphate => 1D-myo-Inositol 1,4,5,6-tetrakisphosphate. ATP + D-myo-Inositol 1,4,5-trisphosphate <=> ADP + 1D-myo-Inositol 1,4,5,6-tetrakisphosphate (R05800, EC 2.7.1.151). Catalysed by inositol-polyphosphate multikinase: ipmka, ipmkb.
  1D-myo-Inositol 1,4,5,6-tetrakisphosphate => 1D-myo-Inositol 1,3,4,5,6-pentakisphosphate. ATP + 1D-myo-Inositol 1,4,5,6-tetrakisphosphate <=> ADP + 1D-myo-Inositol 1,3,4,5,6-pentakisphosphate (R05801, EC 2.7.1.151). Catalysed by inositol-polyphosphate multikinase: ipmka, ipmkb.
  1-Phosphatidyl-D-myo-inositol 4,5-bisphosphate => 1-Phosphatidyl-1D-myo-inositol 4-phosphate. 1-Phosphatidyl-D-myo-inositol 4,5-bisphosphate + H2O <=> 1-Phosphatidyl-1D-myo-inositol 4-phosphate + Orthophosphate (R04404, EC 3.1.3.36). Catalysed by inositol polyphosphate 5-phosphatase INPP5B/F: ocrl (129422245), inpp5b (129448269); inositol polyphosphate 5-phosphatase INPP5E: inpp5e (129441006), 141363417; synaptojanin: synj1 (129446936).
  1-Phosphatidyl-1D-myo-inositol 4-phosphate => 1-Phosphatidyl-1D-myo-inositol 3,4-bisphosphate. ATP + 1-Phosphatidyl-1D-myo-inositol 4-phosphate <=> ADP + 1-Phosphatidyl-1D-myo-inositol 3,4-bisphosphate (R05795, EC 2.7.1.154). Catalysed by phosphatidylinositol-4-phosphate 3-kinase: pik3c2a (129418588), pik3c2b (129427404); phosphoinositide-3-kinase regulatory subunit alpha/beta/delta: pik3r1 (129441166), pik3r2 (129442260), pik3r3b (129451059).
  1-Phosphatidyl-1D-myo-inositol 3,4-bisphosphate => 1-Phosphatidyl-1D-myo-inositol 3-phosphate. D-myo-Inositol 3,4-bisphosphate + H2O <=> 1D-myo-Inositol 3-phosphate + Orthophosphate (R04372, EC 3.1.3.66). Catalysed by inositol polyphosphate-4-phosphatase: inpp4b, inpp4ab, inpp4aa.
  1-Phosphatidyl-1D-myo-inositol 3-phosphate => 1-Phosphatidyl-D-myo-inositol. 1-Phosphatidyl-1D-myo-inositol 3-phosphate + H2O <=> 1-Phosphatidyl-D-myo-inositol + Orthophosphate (R03363, EC 3.1.3.64, 3.1.3.67). Catalysed by myotubularin: mtm1; phosphatidylinositol-3,4,5-trisphosphate 3-phosphatase and dual-specificity protein phosphatase PTEN: ptena (129417114), ptenb (129421301).
  1-Phosphatidyl-D-myo-inositol => 1-Phosphatidyl-1D-myo-inositol 3-phosphate. ATP + 1-Phosphatidyl-D-myo-inositol <=> ADP + 1-Phosphatidyl-1D-myo-inositol 3-phosphate (R03362, EC 2.7.1.137, 2.7.1.154). Catalysed by phosphatidylinositol 3-kinase: pik3c3 (129440553); phosphatidylinositol-4-phosphate 3-kinase: pik3c2a, pik3c2b; phosphoinositide-3-kinase regulatory subunit alpha/beta/delta: pik3r1, pik3r2, pik3r3b.
  1-Phosphatidyl-1D-myo-inositol 3-phosphate => 1-Phosphatidyl-1D-myo-inositol 3,5-bisphosphate. ATP + 1-Phosphatidyl-1D-myo-inositol 3-phosphate <=> ADP + 1-Phosphatidyl-1D-myo-inositol 3,5-bisphosphate (R05802, EC 2.7.1.150). Catalysed by 1-phosphatidylinositol-3-phosphate 5-kinase: pikfyve (129451630).
  1-Phosphatidyl-1D-myo-inositol 3,5-bisphosphate => 1-Phosphatidyl-1D-myo-inositol 5-phosphate. 1-Phosphatidyl-1D-myo-inositol 3,5-bisphosphate + H2O <=> 1-Phosphatidyl-1D-myo-inositol 5-phosphate + Orthophosphate (R10928, EC 3.1.3.95). Catalysed by myotubularin: mtm1; myotubularin-related protein 1/2: mtmr1b (129423541), mtmr2 (129439970), mtmr1a (129440998); myotubularin-related protein 3/4: mtmr3 (129414639), mtmr4 (129439522), 129439556; myotubularin-related protein 6/7/8: mtmr7a (129421865), mtmr6 (129426630), mtmr8 (129439915), mtmr7b (129444801).
  1-Phosphatidyl-1D-myo-inositol 5-phosphate => 1-Phosphatidyl-D-myo-inositol 4,5-bisphosphate. ATP + 1-Phosphatidyl-1D-myo-inositol 5-phosphate <=> ADP + 1-Phosphatidyl-D-myo-inositol 4,5-bisphosphate (R05803, EC 2.7.1.149). Catalysed by 1-phosphatidylinositol-5-phosphate 4-kinase: pip4k2aa (129426297), pip4k2cb (129428065), pip4k2ca (129430279), pip4k2ab (129442304).
  1-Phosphatidyl-D-myo-inositol 4,5-bisphosphate => Phosphatidylinositol-3,4,5-trisphosphate. ATP + 1-Phosphatidyl-D-myo-inositol 4,5-bisphosphate <=> ADP + Phosphatidylinositol-3,4,5-trisphosphate (R04545, EC 2.7.1.153). Catalysed by phosphatidylinositol-4,5-bisphosphate 3-kinase catalytic subunit alpha/beta/delta: pik3ca (129427196), pik3cd (129430971), 129431534, pik3cb (129437443); phosphoinositide-3-kinase regulatory subunit alpha/beta/delta: pik3r1, pik3r2, pik3r3b.
  Phosphatidylinositol-3,4,5-trisphosphate => 1-Phosphatidyl-D-myo-inositol 4,5-bisphosphate. Phosphatidylinositol-3,4,5-trisphosphate + H2O <=> 1-Phosphatidyl-D-myo-inositol 4,5-bisphosphate + Orthophosphate (R04513, EC 3.1.3.67). Catalysed by phosphatidylinositol-3,4,5-trisphosphate 3-phosphatase and dual-specificity protein phosphatase PTEN: ptena, ptenb.
  1-Phosphatidyl-D-myo-inositol 4,5-bisphosphate => 1-Phosphatidyl-1D-myo-inositol 5-phosphate. 1-Phosphatidyl-D-myo-inositol 4,5-bisphosphate + H2O <=> 1-Phosphatidyl-1D-myo-inositol 5-phosphate + Orthophosphate (R08981, EC 3.1.3.78). Catalysed by phosphatidylinositol-4,5-bisphosphate 4-phosphatase: pip4p1a (129443028), pip4p1b (129444913), pip4p2 (129455371).
  Phosphatidylinositol-3,4,5-trisphosphate => 1-Phosphatidyl-1D-myo-inositol 3,4-bisphosphate. Phosphatidylinositol-3,4,5-trisphosphate + H2O <=> 1-Phosphatidyl-1D-myo-inositol 3,4-bisphosphate + Orthophosphate (R09827, EC 3.1.3.36, 3.1.3.86). Catalysed by inositol polyphosphate 5-phosphatase INPP5B/F: ocrl, inpp5b; phosphatidylinositol-3,4,5-trisphosphate 5-phosphatase 1: inpp5d (129450581); phosphatidylinositol-3,4,5-trisphosphate 5-phosphatase 2: inppl1b (129422709), 129438756, 141363174; inositol polyphosphate 5-phosphatase INPP5E: inpp5e, 141363417; synaptojanin: synj1.
  1-Phosphatidyl-1D-myo-inositol 3,4-bisphosphate => 1-Phosphatidyl-1D-myo-inositol 4-phosphate. 1-Phosphatidyl-1D-myo-inositol 3,4-bisphosphate + H2O <=> 1-Phosphatidyl-1D-myo-inositol 4-phosphate + Orthophosphate (R06875, EC 3.1.3.64). Catalysed by myotubularin: mtm1.
  1-Phosphatidyl-1D-myo-inositol 4-phosphate => 1,2-Diacyl-sn-glycerol + 1D-myo-Inositol 1,4-bisphosphate. 1-Phosphatidyl-1D-myo-inositol 4-phosphate + H2O <=> 1D-myo-Inositol 1,4-bisphosphate + 1,2-Diacyl-sn-glycerol (R10952, EC 3.1.4.11). Catalysed by phosphatidylinositol phospholipase C, gamma-1: plcg1; phosphatidylinositol phospholipase C, delta: plcd3b, plcd1a, plcd3a, plcd1b, plcd4b, plcd4a; phosphatidylinositol phospholipase C, beta: plcb1, plcb4a, plcb2, 129429047, plcb1l, plcb3; phosphatidylinositol phospholipase C, gamma-2: 129419762, 129419764; phosphatidylinositol phospholipase C, epsilon: plce1.
  1-Phosphatidyl-1D-myo-inositol 4-phosphate => 1-Phosphatidyl-D-myo-inositol. 1-Phosphatidyl-1D-myo-inositol 4-phosphate + H2O <=> 1-Phosphatidyl-D-myo-inositol + Orthophosphate (R11680, EC 3.1.3.-). Catalysed by phosphatidylinositol 4-phosphatase: sacm1lb (129448902), sacm1la (129455200); phosphatidylinositol 4-phosphatase: inpp5f (129416795).
  1-Phosphatidyl-D-myo-inositol => 1-Phosphatidyl-1D-myo-inositol 5-phosphate. ATP + 1-Phosphatidyl-D-myo-inositol <=> ADP + 1-Phosphatidyl-1D-myo-inositol 5-phosphate (R10951, EC 2.7.1.150). Catalysed by 1-phosphatidylinositol-3-phosphate 5-kinase: pikfyve.

## Other genes on the map
  calm2a (129416152): calmodulin 2a (phosphorylase kinase, delta) [K02183]
  calm1a (129417247): calmodulin-1a [K02183]
  calm2b (129420796): calmodulin 2b, (phosphorylase kinase, delta) isoform X1 [K02183]
  calm3b (129423814): calmodulin 3b (phosphorylase kinase, delta) isoform X1 [K02183]
  calm1b (129429599): calmodulin-1b [K02183]
  calm3a (129437702): calmodulin 3a (phosphorylase kinase, delta) [K02183]
  calml4a (129444415): calmodulin-like protein 4a [K02183]
  prkcab (129427148): protein kinase C alpha type isoform X1 [K02677; EC 2.7.11.13]
  itpr1b (129427091): inositol 1,4,5-triphosphate receptor type 1 [K04958]
  itpr1a (129450757): inositol 1,4,5-triphosphate receptor type 1 [K04958]
  itpr2 (129418804): inositol 1,4,5-triphosphate receptor type 2 [K04959]
  itpr3 (129414027): inositol 1,4,5-triphosphate receptor type 3 [K04960]
  bpnt2 (129442529): Golgi-resident PAP phosphatase [K15759; EC 3.1.3.7]
  prkcbb (129434304): protein kinase C beta type isoform X1 [K19662; EC 2.7.11.13]
  prkcba (129444971): protein kinase C, beta a isoform X1 [K19662; EC 2.7.11.13]
  prkcg (129447854): protein kinase C alpha type isoform X1 [K19663; EC 2.7.11.13]
